Lipoprotein biosynthesis (signal peptide cleavage) in Halopseudomonas litoralis

Class: Protein modification. Proteins placed by automatic annotation (unreviewed entries).

Other members. Genes: lspA (SAMN05216198_2531, A0A1H1U9B6), lspA (SAMN05216198_3532, A0A1H1X920)
